Organism: Nocardioides flavescens. Proteins placed by automatic annotation (unreviewed entries).

Sub-pathway: S-adenosyl-L-methionine from L-methionine
Step 1 of 1: methionine adenosyltransferase (EC 2.5.1.6). Genes: metK (GRQ65_14345, A0A6L7F0S0)
  L-methionine + ATP + H2O = S-adenosyl-L-methionine + phosphate + diphosphate [RHEA:21080]

Pathway: S-adenosyl-L-methionine biosynthesis (amino-acid biosynthesis) in Nocardioides flavescens.
